A KEGG organism pathway
Organism: Methanococcus vannielii (Prokaryotes > Archaea > Methanobacteriota > Methanococcus)
Derived from the reference map by orthology, which does not show that the pathway is active here.

## Reactions
- beta-Alanine => D-4'-Phosphopantothenate. ATP + (R)-4-Phosphopantoate + beta-Alanine <=> AMP + Diphosphate + D-4'-Phosphopantothenate (R09379, EC 6.3.2.36). Catalysed by 4-phosphopantoate---beta-alanine ligase: Mevan_0616.
- L-Aspartate => beta-Alanine. L-Aspartate <=> beta-Alanine + CO2 (R00489, EC 4.1.1.11). Catalysed by tyrosine decarboxylase / aspartate 1-decarboxylase: Mevan_1136.

## Compounds on the reference map, across all species
Acetyl-CoA; L-Aspartate; Malonyl-CoA; beta-Alanine; Propanoyl-CoA; Uracil; L-Histidine; 3-Oxopropanoate; Spermidine; 4-Aminobutanoate; Malonate; Carnosine; 5,6-Dihydrouracil; 4-Aminobutyraldehyde; Spermine; Propynoate; Pantothenate; Propenoyl-CoA; 1,3-Diaminopropane; 3-Hydroxypropanoate; N-Acetyl-beta-alanine; beta-Alanyl-N(pi)-methyl-L-histidine; beta-Alanyl-CoA; 3-Ureidopropionate; D-4'-Phosphopantothenate; Quinolinate; beta-Alanyl-L-arginine; beta-Alanyl-L-lysine; 3-Aminopropanal; 3-Hydroxypropionyl-CoA; beta-Nitropropanoate; 3-Aminopropiononitrile

The pathway described above: beta-Alanine metabolism - Methanococcus vannielii
KEGG pathway mvn00410
Class: Metabolism > Metabolism of other amino acids

## Related pathways
- Pyrimidine metabolism; Alanine, aspartate and glutamate metabolism; Arginine and proline metabolism; Propanoate metabolism; Pantothenate and CoA biosynthesis
